Organism: Phleum pratense. Proteins placed by automatic annotation (unreviewed entries).

Sub-pathway: D-glyceraldehyde 3-phosphate and glycerone phosphate from D-glucose
Step 2 of 4: glucose-6-phosphate isomerase (EC 5.3.1.9). Genes: pgi (K6ZYI0)
  alpha-D-glucose 6-phosphate = beta-D-fructose 6-phosphate [RHEA:11816]
Step 4 of 4: fructose-bisphosphate aldolase (EC 4.1.2.13). Genes: K6Z756, K6ZXS1, K6ZYF1, K7AEU6, K7AFK3, K7AJK5, K7AKF2, K7B1C4, Q9XGH5
  beta-D-fructose 1,6-bisphosphate = D-glyceraldehyde 3-phosphate + dihydroxyacetone phosphate [RHEA:14729]

Sub-pathway: pyruvate from D-glyceraldehyde 3-phosphate
Step 3 of 5: phosphoglycerate mutase (2,3-diphosphoglycerate-dependent) (EC 5.4.2.11); phosphoglycerate mutase (2,3-diphosphoglycerate-independent) (EC 5.4.2.12). Genes: K6Z7N7, K6Z7Q4, K6ZY00, K7AF38, K7AF55, K7AFI8, K7AFN9, K7AKP3, K7B098, K7B0J7
  (2R)-2-phosphoglycerate = (2R)-3-phosphoglycerate [RHEA:15901]

Not placed at a step:
Other members. Genes: K6Z718, K6Z748, K6Z779, K6Z792, K6Z7I5, K6Z7J0, K6ZY09, K7AFG9, K7AJD8, K7AJZ9, K7AKD2, K7AKM9, K7AKY0, K7B118

Pathway: glycolysis (carbohydrate degradation) in Phleum pratense.
